# Cobalamin transport and metabolism - Methylobacterium terrae
KEGG pathway mtea04980
Organism: Methylobacterium terrae (Prokaryotes > Bacteria > Alphaproteobacteria > Methylobacterium)
Derived from the reference map by orthology, which does not show that the pathway is active here.
Class: Organismal Systems > Digestive system

[Interactions and regulation (reference wiring, genes placed by orthology)]
DK419_17520 [MMAB] activates Cob(II)alamin by binding.
Cobamide coenzyme activates DK419_18455 [MUT]/DK419_23135 [MUT].
Cobamide coenzyme binds DK419_05820 [MMAA].
DK419_05820 [MMAA] binds DK419_18455 [MUT]/DK419_23135 [MUT].

[Genes]
DK419_17520: cob(I)yrinic acid a,c-diamide adenosyltransferase [K00798; EC 2.5.1.17]
DK419_05820: methylmalonyl Co-A mutase-associated GTPase MeaB [K07588; EC 3.6.5.-]
DK419_18455: methylmalonyl-CoA mutase [K01847; EC 5.4.99.2]
DK419_23135: methylmalonyl-CoA mutase [K01847; EC 5.4.99.2]
DK419_01780: methionine synthase [K00548; EC 2.1.1.13]
